Organism: Hemiprocne comata. Proteins placed by automatic annotation (unreviewed entries).

Sub-pathway: selenocysteinyl-tRNA(Sec) from L-seryl-tRNA(Sec) (archaeal/eukaryal route)
Step 2 of 2: O-phospho-L-seryl-tRNA(Sec):L-selenocysteinyl-tRNA synthase (EC 2.9.1.2). Genes: Sepsecs (HEMCOM_R03959, A0A7K9DAI0)
  O-phospho-L-seryl-tRNA(Sec) + selenophosphate + H2O = L-selenocysteinyl-tRNA(Sec) + 2 phosphate [RHEA:25041]

Pathway: selenocysteinyl-tRNA(Sec) biosynthesis (aminoacyl-trna biosynthesis) in Hemiprocne comata.
